A KEGG organism pathway
Organism: Celeribacter marinus (Prokaryotes > Bacteria > Alphaproteobacteria > Celeribacter)
Genes are placed on KEGG's reference pathway by orthology. The organism may not use every step.

## Genes
- IMCC12053_38: undecaprenyl-phosphate N-acetylglucosaminyl 1-phosphate transferase [K02851; EC 2.7.8.33, 2.7.8.35]

Name of this pathway: O-Antigen repeat unit biosynthesis - Celeribacter marinus
KEGG pathway cmar00542
Class: Metabolism > Glycan biosynthesis and metabolism
